# D-Amino acid metabolism - Agrobacterium sp. 33MFTa1.1
KEGG pathway agt00470
Organism: Agrobacterium sp. 33MFTa1.1 (Prokaryotes > Bacteria > Alphaproteobacteria > Agrobacterium)
Projected from a reference pathway through KEGG orthologs, so not all of it need apply to this organism.
Class: Metabolism > Metabolism of other amino acids

Hydroxyproline degradation, trans-4-hydroxy-L-proline => 2-oxoglutarate (module M00948, partly present)
1. Hydroxyproline <=> cis-4-Hydroxy-D-proline. Reaction R03296. No gene is listed for this step.
2. cis-4-Hydroxy-D-proline => 1-Pyrroline-4-hydroxy-2-carboxylate. Reaction R11428. No gene is listed for this step.
3. 1-Pyrroline-4-hydroxy-2-carboxylate => 2,5-Dioxopentanoate. 1-Pyrroline-4-hydroxy-2-carboxylate + H2O <=> 2,5-Dioxopentanoate + Ammonia (R02280, EC 3.5.4.22). Catalysed by 1-pyrroline-4-hydroxy-2-carboxylate deaminase: EYD00_22595.
4. 2,5-Dioxopentanoate => 2-Oxoglutarate. 2,5-Dioxopentanoate + NADP+ + H2O <=> 2-Oxoglutarate + NADPH + H+ (R00264, EC 1.2.1.26). Catalysed by 2,5-dioxopentanoate dehydrogenase: EYD00_21525.

Further reactions
  D-Ornithine <=> 5-Amino-2-oxopentanoic acid. D-Ornithine + 2-Oxo acid <=> 5-Amino-2-oxopentanoic acid + D-Amino acid (R02459, EC 2.6.1.21). Catalysed by D-alanine transaminase: EYD00_10610.
  D-Arginine <=> 5-Guanidino-2-oxopentanoate. D-Arginine + 2-Oxo acid <=> 5-Guanidino-2-oxopentanoate + D-Amino acid (R02924, EC 2.6.1.21). Catalysed by D-alanine transaminase: EYD00_10610.
  L-Alanine <=> D-Alanine (R00401, EC 5.1.1.1). Catalysed by alanine racemase: alr (EYD00_03715), alr (EYD00_21345).
  D-Alanine <=> Pyruvate. D-Alanine + 2-Oxoglutarate <=> Pyruvate + D-Glutamate (R01148, EC 2.6.1.21). Catalysed by D-alanine transaminase: EYD00_10610.
  D-Alanine => D-Alanyl-D-alanine. ATP + 2 D-Alanine <=> ADP + Orthophosphate + D-Alanyl-D-alanine (R01150, EC 6.3.2.4). Catalysed by D-alanine-D-alanine ligase: EYD00_08575.
  D-Alanine <=> Pyruvate. D-Amino acid + Pyruvate <=> 2-Oxo acid + D-Alanine (R01344, EC 2.6.1.21). Catalysed by D-alanine transaminase: EYD00_10610.
  L-Aspartate <=> D-Aspartate (R00491, EC 5.1.1.13). Catalysed by aspartate racemase: EYD00_19700, EYD00_24890.
  D-Glutamine => D-Glutamate. D-Glutamine + H2O <=> D-Glutamate + Ammonia (R01579, EC 3.5.1.2). Catalysed by glutaminase: EYD00_07600; phosphoribosylformylglycinamidine synthase subunit PurQ / glutaminase: purQ (EYD00_07530).
  D-Glutamate => UDP-N-acetylmuramoyl-L-alanyl-D-glutamate. ATP + UDP-N-acetylmuramoyl-L-alanine + D-Glutamate <=> ADP + Orthophosphate + UDP-N-acetylmuramoyl-L-alanyl-D-glutamate (R02783, EC 6.3.2.9). Catalysed by UDP-N-acetylmuramoylalanine--D-glutamate ligase: EYD00_08605.
  N-Acetyl-D-glutamate <=> N-Acetyl-L-glutamate (R13097, EC 5.1.1.25). Catalysed by L-Ala-D/L-Glu epimerase / N-acetyl-D-glutamate racemase: EYD00_06290.
  L-Glutamate <=> D-Glutamate (R00260, EC 5.1.1.3). Catalysed by glutamate racemase: EYD00_07650.
  D-Phenylalanine => Phenylpyruvate. D-Phenylalanine + H2O + Quinone <=> Phenylpyruvate + Ammonia + Hydroquinone (R01374, EC 1.4.5.1). Catalysed by D-amino-acid dehydrogenase: EYD00_20950, EYD00_21340, EYD00_23895.
  D-Phenylalanine <=> Phenylpyruvate. D-Phenylalanine + 2-Oxoglutarate <=> Phenylpyruvate + D-Glutamate (R01582, EC 2.6.1.21). Catalysed by D-alanine transaminase: EYD00_10610.
  LL-2,6-Diaminoheptanedioate <=> meso-2,6-Diaminoheptanedioate (R02735, EC 5.1.1.7). Catalysed by diaminopimelate epimerase: EYD00_11570.
  meso-2,6-Diaminoheptanedioate => L-Lysine. meso-2,6-Diaminoheptanedioate <=> L-Lysine + CO2 (R00451, EC 4.1.1.20). Catalysed by diaminopimelate decarboxylase: EYD00_06430, lysA (EYD00_16715).
  D-Lysine => 6-Amino-2-oxohexanoate. D-Lysine + 2-Oxo acid <=> 6-Amino-2-oxohexanoate + D-Amino acid (R02851, EC 2.6.1.21). Catalysed by D-alanine transaminase: EYD00_10610.

Compounds on the reference map, across all species
Pyruvate; L-Glutamate; 2-Oxoglutarate; Oxaloacetate; Glycine; L-Alanine; L-Lysine; L-Aspartate; L-Arginine; L-Glutamine; L-Serine; L-Methionine; L-Ornithine; L-Phenylalanine; Acetaldehyde; L-Cysteine; D-Alanine; Putrescine; L-Histidine; L-Proline; Phenylpyruvate; L-Threonine; D-Glutamate; D-Aspartate; 5-Aminopentanoate; 2,5-Dioxopentanoate; D-Ornithine; N-Acetyl-L-glutamate; LL-2,6-Diaminoheptanedioate; meso-2,6-Diaminoheptanedioate; UDP-N-acetylmuramoyl-L-alanyl-D-glutamate; D-Lysine; D-Serine; D-Proline; D-Arginine; D-Cysteine; D-Glutamine; D-Threonine; D-Methionine; D-Alanyl-D-alanine; 5-Amino-2-oxopentanoic acid; Hydroxyproline; 4-Methylthio-2-oxobutanoic acid; Bacitracin; Cadaverine; D-Lombricine; 5-Oxo-D-proline; D-Phenylalanine; N-Phospho-D-lombricine; 6-Amino-2-oxohexanoate; 2-Amino-4-oxopentanoic acid; cis-4-Hydroxy-D-proline; 1-Pyrroline-2-carboxylate; 5-Guanidino-2-oxopentanoate; 5-D-Glutamyl-D-glutamyl-peptide; (2R,4S)-2,4-Diaminopentanoate; O-D-Alanyl-poly(ribitol phosphate); 1-Pyrroline-4-hydroxy-2-carboxylate; D-Alanyl-alanyl-poly(glycerolphosphate); (2R,5S)-2,5-Diaminohexanoate; N-Acetyl-D-phenylalanine; 2-Amino-5-oxohexanoate; Linatine; 2-Oxo-4-hydroxy-5-aminovalerate; Pyrrole-2-carboxylate; D-Histidine; Staphylopine; (2S)-2-Amino-4-{[(1R)-1-carboxy-2-(1H-imidazol-4-yl)ethyl]amino}butanoate; N-Acetyl-D-glutamate

Related pathways
  Glycolysis / Gluconeogenesis; Citrate cycle (TCA cycle); Alanine, aspartate and glutamate metabolism; Glycine, serine and threonine metabolism; Cysteine and methionine metabolism; Lysine biosynthesis; Lysine degradation; Arginine and proline metabolism; Histidine metabolism; Phenylalanine metabolism; Peptidoglycan biosynthesis; Pyruvate metabolism
